Galactose metabolism in Acaryochloris thomasi RCC1774

Class: Carbohydrate metabolism. Proteins placed by automatic annotation (unreviewed entries).

Member: UDP-glucose 4-epimerase (EC 5.1.3.2). Genes: galE_1 (C1752_00172, A0A2W1JPJ5)
  UDP-alpha-D-glucose = UDP-alpha-D-galactose [RHEA:22168]
